ANO1: predicted functional interactions
Reactome functional interaction network. Organism: Homo sapiens.

ANO1 has a predicted functional interaction (classifier score) with ANO2 (0.90).